Slc25a22
Organism: Mus musculus (translated from human by orthology)
Modification: phosphorylation
Evidence: text mining, prediction, high-throughput screens or automatic expansion of pathway diagrams; not curated as such by hand; the effect may be indirect
Protein name: Mitochondrial glutamate carrier 1

Proteins and sites reported downstream:
1. Ctnnb1: Ser675 [REACH, Sparser; PMID 27226410]